EIF5A hypusination in Trichoplax adhaerens

Class: Protein modification. Proteins placed by automatic annotation (unreviewed entries).

Member: deoxyhypusine monooxygenase (EC 1.14.99.29). Genes: TRIADDRAFT_18390 (B3RM40)
  [eIF5A protein]-deoxyhypusine + AH2 + O2 = [eIF5A protein]-hypusine + A + H2O [RHEA:14101]
